Phosphatidylinositol phosphate biosynthesis in Corynebacterium pilosum

Class: Phospholipid metabolism. Proteins placed by automatic annotation (unreviewed entries).

Member. Genes: pgsA1 (NCTC11862_02402, A0A376CQK6)
  1,2-di-(9Z-octadecenoyl)-sn-glycero-3-cytidine-5'-diphosphate + 1D-myo-inositol 3-phosphate = 1,2-di-(9Z-octadecenoyl)-sn-glycero-3-phospho-(1D-myo-inositol-3-phosphate) + CMP + H(+) [RHEA:61216]
  a CDP-1,2-diacyl-sn-glycerol + 1D-myo-inositol 3-phosphate = a 1,2-diacyl-sn-glycero-3-phospho-(1D-myo-inositol-3-phosphate) + CMP + H(+) [RHEA:60504]
